Organism: Roseateles depolymerans KCTC 42856, genome GCF_001483865.1 (Betaproteobacteria); 16 of 20 orthologous groups of one pathway present.

- PurF, Glutamine phosphoribosylpyrophosphate amidotransferase (COG0034; EC 2.4.2.14): RD2015_RS11485 (WP_058935000.1, 503 aa)
  5-phospho-beta-D-ribosylamine + L-glutamate + diphosphate = 5-phospho-alpha-D-ribose 1-diphosphate + L-glutamine + H2O
- PurD, Phosphoribosylamine-glycine ligase (COG0151; EC 6.3.4.13): RD2015_RS17295 (WP_058935968.1, 427 aa)
  5-phospho-beta-D-ribosylamine + glycine + ATP = N(1)-(5-phospho-beta-D-ribosyl)glycinamide + ADP + phosphate + H(+)
- PurN, Folate-dependent phosphoribosylglycinamide formyltransferase (COG0299; EC 2.1.2.2): RD2015_RS15880 (WP_058935728.1, 212 aa)
  N(1)-(5-phospho-beta-D-ribosyl)glycinamide + (6R)-10-formyltetrahydrofolate = N(2)-formyl-N(1)-(5-phospho-beta-D-ribosyl)glycinamide + (6S)-5,6,7,8-tetrahydrofolate + H(+)
- PurU, Formyltetrahydrofolate hydrolase (COG0788; EC 3.5.1.10): RD2015_RS08350 (WP_083525462.1, 310 aa)
  (6R)-10-formyltetrahydrofolate + H2O = (6S)-5,6,7,8-tetrahydrofolate + formate + H(+)
- PurL1, Phosphoribosylformylglycinamidine (FGAM) synthase, synthetase domain (COG0046; EC 6.3.5.3): RD2015_RS13685 (WP_058935367.1, 1338 aa)
  N(2)-formyl-N(1)-(5-phospho-beta-D-ribosyl)glycinamide + L-glutamine + ATP + H2O = 2-formamido-N(1)-(5-O-phospho-beta-D-ribosyl)acetamidine + L-glutamate + ADP + phosphate + H(+)
- PurL2, Phosphoribosylformylglycinamidine (FGAM) synthase, glutamine amidotransferase domain (COG0047; EC 6.3.5.3): RD2015_RS13685 (WP_058935367.1, 1338 aa)
  N(2)-formyl-N(1)-(5-phospho-beta-D-ribosyl)glycinamide + L-glutamine + ATP + H2O = 2-formamido-N(1)-(5-O-phospho-beta-D-ribosyl)acetamidine + L-glutamate + ADP + phosphate + H(+)
- PurM, Phosphoribosylaminoimidazole (AIR) synthetase (COG0150; EC 6.3.3.1): RD2015_RS18700 (WP_058936200.1, 376 aa)
  2-formamido-N(1)-(5-O-phospho-beta-D-ribosyl)acetamidine + ATP = 5-amino-1-(5-phospho-beta-D-ribosyl)imidazole + ADP + phosphate + H(+)
- PurK, Phosphoribosylaminoimidazole carboxylase (NCAIR synthetase) (COG0026; EC 6.3.4.18): RD2015_RS03135 (WP_058933660.1, 386 aa)
  5-amino-1-(5-phospho-beta-D-ribosyl)imidazole + hydrogencarbonate + ATP = 5-carboxyamino-1-(5-phospho-D-ribosyl)imidazole + ADP + phosphate + 2 H(+)
- PurE, Phosphoribosylcarboxyaminoimidazole (NCAIR) mutase (COG0041; EC 5.4.99.18): RD2015_RS03130 (WP_058937153.1, 154 aa)
  5-carboxyamino-1-(5-phospho-D-ribosyl)imidazole + H(+) = 5-amino-1-(5-phospho-D-ribosyl)imidazole-4-carboxylate
- PurC, Phosphoribosylaminoimidazole-succinocarboxamide (SAICAR) synthase (COG0152; EC 6.3.2.6): RD2015_RS03075 (WP_058933651.1, 298 aa)
  5-amino-1-(5-phospho-D-ribosyl)imidazole-4-carboxylate + L-aspartate + ATP = (2S)-2-[5-amino-1-(5-phospho-beta-D-ribosyl)imidazole-4-carboxamido]succinate + ADP + phosphate + 2 H(+)
- PurB, Adenylosuccinate lyase (COG0015; EC 4.3.2.2): RD2015_RS07965 (WP_058934435.1, 448 aa), RD2015_RS23010 (WP_058936886.1, 455 aa)
  (1) N(6)-(1,2-dicarboxyethyl)-AMP = fumarate + AMP. (2) (2S)-2-[5-amino-1-(5-phospho-beta-D-ribosyl)imidazole-4-carboxamido]succinate = 5-amino-1-(5-phospho-beta-D-ribosyl)imidazole-4-carboxamide + fumarate
- PurH, Phosphoribosylaminoimidazolecarboxamide formyltransferase (AICAR transformylase) (COG0138; EC 2.1.2.3): RD2015_RS06145 (WP_058934139.1, 526 aa)
  (6R)-10-formyltetrahydrofolate + 5-amino-1-(5-phospho-beta-D-ribosyl)imidazole-4-carboxamide = 5-formamido-1-(5-phospho-D-ribosyl)imidazole-4-carboxamide + (6S)-5,6,7,8-tetrahydrofolate
- PurA, Adenylosuccinate synthase (COG0104; EC 6.3.4.4): RD2015_RS07455 (WP_058937274.1, 445 aa)
  IMP + L-aspartate + GTP = N(6)-(1,2-dicarboxyethyl)-AMP + GDP + phosphate + 2 H(+)
- GuaB, IMP dehydrogenase/GMP reductase (COG0516; EC 1.1.1.205): RD2015_RS13845 (WP_058935395.1, 325 aa), RD2015_RS16705 (WP_058935871.1, 490 aa)
  IMP + NAD(+) + H2O = XMP + NADH + H(+)
- GuaA1, GMP synthase, glutamine amidotransferase domain (COG0518; EC 6.3.5.2): RD2015_RS13540 (WP_058935344.1, 242 aa), RD2015_RS16695 (WP_058935870.1, 534 aa)
  XMP + L-glutamine + ATP + H2O = GMP + L-glutamate + AMP + diphosphate + 2 H(+)
- GuaA2, GMP synthase, PP-ATPase domain/subunit (COG0519; EC 6.3.5.2): RD2015_RS16695 (WP_058935870.1, 534 aa)
  XMP + L-glutamine + ATP + H2O = GMP + L-glutamate + AMP + diphosphate + 2 H(+)
Not found in this genome: PurT (COG0027), PurS (COG1828), PurP (COG1759), PurO (COG3363)

Pathway or system: Purine biosynthesis.
